Response to metal ions

Organism: Sus scrofa
Source: Reactome R-SSC-5660526; GO: response to metal ion (GO:0010038)

Inferred computationally, by protein orthology, from the curated human pathway; names of forms and residue numbers follow that pathway's proteins.

References, PMID: 25405524, 17462582, 22289350, 19021537

Part of: Cellular responses to stimuli
Sub-pathways:
- Metallothioneins bind metals

Genes (sub-pathways included) (6): A0A287AI89, MT-2B, MT1A, MT1D, MT1E, MT3